Lipoprotein biosynthesis (N-acyl transfer) in Streptomyces collinus Tu 365

Class: Protein modification. Proteins placed by automatic annotation (unreviewed entries).

Member: apolipoprotein N-acyltransferase (EC 2.3.1.269). Genes: lnt (B446_05350, S5UQ22), lnt (B446_06905, S5VID1)
  N-terminal S-1,2-diacyl-sn-glyceryl-L-cysteinyl-[lipoprotein] + a glycerophospholipid = N-acyl-S-1,2-diacyl-sn-glyceryl-L-cysteinyl-[lipoprotein] + a 2-acyl-sn-glycero-3-phospholipid + H(+) [RHEA:48228]
